(R)-pantothenate biosynthesis in Ligilactobacillus salitolerans

Class: Cofactor biosynthesis. Proteins placed by automatic annotation (unreviewed entries).

Sub-pathway: (R)-pantoate from 3-methyl-2-oxobutanoate
Step 2 of 2: 2-dehydropantoate 2-reductase (EC 1.1.1.169). Genes: apbA (LFYK43_08450, A0A401IS93), apbA (LFYK43_09830, A0A401ISN0)
  (R)-pantoate + NADP(+) = 2-dehydropantoate + NADPH + H(+) [RHEA:16233]
